Biotin metabolism - Bartonella grahamii
KEGG pathway bgr00780
Organism: Bartonella grahamii (Prokaryotes > Bacteria > Alphaproteobacteria > Bartonella)
Projected from a reference pathway through KEGG orthologs, so not all of it need apply to this organism.
Class: Metabolism > Metabolism of cofactors and vitamins

Pimeloyl-ACP biosynthesis, BioC-BioH pathway, malonyl-ACP => pimeloyl-ACP (module M00572, partly present)
Step 1: Malonyl-[acyl-carrier protein] => Malonyl-[acp] methyl ester. Reaction R09543. No gene is listed for this step.
Step 2: Malonyl-[acp] methyl ester => 3-Ketoglutaryl-[acp] methyl ester. Malonyl-[acp] methyl ester + Malonyl-[acyl-carrier protein] <=> 3-Ketoglutaryl-[acp] methyl ester + CO2 + Acyl-carrier protein (R10115, EC 2.3.1.179, 2.3.1.41). Catalysed by 3-oxoacyl-[acyl-carrier-protein] synthase I: fabB (Bgr_01280); 3-oxoacyl-[acyl-carrier-protein] synthase II: fabF1 (Bgr_06200), fabF2 (Bgr_11580), fabF3 (Bgr_11590).
Step 3: 3-Ketoglutaryl-[acp] methyl ester => 3-Hydroxyglutaryl-[acp] methyl ester. 3-Ketoglutaryl-[acp] methyl ester + NADPH + H+ <=> 3-Hydroxyglutaryl-[acp] methyl ester + NADP+ (R10116, EC 1.1.1.100). Catalysed by 3-oxoacyl-[acyl-carrier protein] reductase: fabG (Bgr_06180).
Step 4: 3-Hydroxyglutaryl-[acp] methyl ester => Enoylglutaryl-[acp] methyl ester. 3-Hydroxyglutaryl-[acp] methyl ester <=> Enoylglutaryl-[acp] methyl ester + H2O (R10117, EC 4.2.1.59). Catalysed by 3-hydroxyacyl-[acyl-carrier-protein] dehydratase: fabZ (Bgr_07140).
Step 5: Enoylglutaryl-[acp] methyl ester => Glutaryl-[acp] methyl ester. Enoylglutaryl-[acp] methyl ester + NADPH + H+ <=> Glutaryl-[acp] methyl ester + NADP+ (R10118, EC 1.3.1.10). Catalysed by enoyl-[acyl-carrier protein] reductase I: fabI1 (Bgr_01270), fabI2 (Bgr_04630).
Step 6: Glutaryl-[acp] methyl ester => 3-Ketopimeloyl-[acp] methyl ester. Glutaryl-[acp] methyl ester + Malonyl-[acyl-carrier protein] <=> 3-Ketopimeloyl-[acp] methyl ester + CO2 + Acyl-carrier protein (R10119, EC 2.3.1.179, 2.3.1.41). Catalysed by 3-oxoacyl-[acyl-carrier-protein] synthase I: fabB; 3-oxoacyl-[acyl-carrier-protein] synthase II: fabF1, fabF2, fabF3.
Step 7: 3-Ketopimeloyl-[acp] methyl ester => 3-Hydroxypimeloyl-[acp] methyl ester. 3-Ketopimeloyl-[acp] methyl ester + NADPH + H+ <=> 3-Hydroxypimeloyl-[acp] methyl ester + NADP+ (R10120, EC 1.1.1.100). Catalysed by 3-oxoacyl-[acyl-carrier protein] reductase: fabG.
Step 8: 3-Hydroxypimeloyl-[acp] methyl ester => Enoylpimeloyl-[acp] methyl ester. 3-Hydroxypimeloyl-[acp] methyl ester <=> Enoylpimeloyl-[acp] methyl ester + H2O (R10121, EC 4.2.1.59). Catalysed by 3-hydroxyacyl-[acyl-carrier-protein] dehydratase: fabZ.
Step 9: Enoylpimeloyl-[acp] methyl ester => Pimeloyl-[acyl-carrier protein] methyl ester. Enoylpimeloyl-[acp] methyl ester + NADPH + H+ <=> Pimeloyl-[acyl-carrier protein] methyl ester + NADP+ (R10122, EC 1.3.1.10). Catalysed by enoyl-[acyl-carrier protein] reductase I: fabI1, fabI2.
Step 10: Pimeloyl-[acyl-carrier protein] methyl ester => Pimeloyl-[acyl-carrier protein]. Reaction R09725. No gene is listed for this step.

Further reactions
  Biotin => Biotinyl-5'-AMP. ATP + Biotin <=> Diphosphate + Biotinyl-5'-AMP (R01074, EC 6.3.4.15). Catalysed by BirA family transcriptional regulator, biotin operon repressor / biotin---[acetyl-CoA-carboxylase] ligase: birA (Bgr_10460).
  Biotinyl-5'-AMP => Holo-[carboxylase]. Biotinyl-5'-AMP + Apo-[carboxylase] <=> AMP + Holo-[carboxylase] (R05145, EC 6.3.4.15). Catalysed by BirA family transcriptional regulator, biotin operon repressor / biotin---[acetyl-CoA-carboxylase] ligase: birA.
